Other Amino Acid Metabolism in Cucumibacter marinus DSM 18995
Subsystem of EMBL GEMs Cucumibacter marinus DSM 18995, a genome-scale metabolic model of Cucumibacter marinus DSM 18995. It holds 3 reactions and 3 genes.
The model file names no subsystems; reactions are grouped by the subsystem or pathway that their identifiers have in BiGG, VMH, KEGG or MetaCyc, so a group may be only a fragment of its pathway.

reaction | equation | compartment | EC | gene rule | PMID
Amidase | H2O + Acetamide => Acetate + Ammonium | cytosol | 3.5.1.4 | WP_029040522.1 | -
Choline dehydrogenase | Choline + NAD+ => Betaine aldehyde + H+ + NADH | cytosol | 1.1.1.1 | WP_029040532.1 | -
D amino acid oxidase | D-Alanine + H2O + O2 => Hydrogen peroxide + Ammonium + Pyruvate | cytosol | 1.4.3.3 | WP_029040503.1 | -

Genes: WP_029040522.1, WP_029040532.1, WP_029040503.1